Organism: Melampsora larici-populina 98AG31. Proteins placed by automatic annotation (unreviewed entries).

Sub-pathway: D-ribose 5-phosphate from D-ribulose 5-phosphate (non-oxidative stage)
Step 1 of 1: ribose-5-phosphate isomerase (EC 5.3.1.6). Genes: MELLADRAFT_88897 (F4R670), MELLADRAFT_78765 (F4RYF5)
  aldehydo-D-ribose 5-phosphate = D-ribulose 5-phosphate [RHEA:14657]

Sub-pathway: D-glyceraldehyde 3-phosphate and beta-D-fructose 6-phosphate from D-ribose 5-phosphate and D-xylulose 5-phosphate (non-oxidative stage)
Step 2 of 3: transaldolase (EC 2.2.1.2). Genes: MELLADRAFT_76059 (F4S9T2)
  D-sedoheptulose 7-phosphate + D-glyceraldehyde 3-phosphate = D-erythrose 4-phosphate + beta-D-fructose 6-phosphate [RHEA:17053]

Sub-pathway: D-ribulose 5-phosphate from D-glucose 6-phosphate (oxidative stage)
Step 1 of 3: glucose-6-phosphate dehydrogenase (NADP(+)) (EC 1.1.1.49); glucose-6-phosphate dehydrogenase [NAD(P)(+)] (EC 1.1.1.363). Genes: MELLADRAFT_74091 (F4R780), MELLADRAFT_42219 (F4RB58)
  D-glucose 6-phosphate + NADP(+) = 6-phospho-D-glucono-1,5-lactone + NADPH + H(+) [RHEA:15841]
Step 2 of 3: 6-phosphogluconolactonase (EC 3.1.1.31). Genes: MELLADRAFT_34495 (F4REY8), MELLADRAFT_34627 (F4REY9), MELLADRAFT_50106 (F4S1T2)
  6-phospho-D-glucono-1,5-lactone + H2O = 6-phospho-D-gluconate + H(+) [RHEA:12556]
Step 3 of 3: phosphogluconate dehydrogenase (NADP(+)-dependent, decarboxylating) (EC 1.1.1.44). Genes: MELLADRAFT_47344 (F4RCI2)
  6-phospho-D-gluconate + NADP(+) = D-ribulose 5-phosphate + CO2 + NADPH [RHEA:10116]

Sub-pathway: D-xylulose 5-phosphate from D-ribulose 5-phosphate (non-oxidative stage)
Step 1 of 1: ribulose-phosphate 3-epimerase (EC 5.1.3.1). Genes: MELLADRAFT_39349 (F4S2U0)
  D-ribulose 5-phosphate = D-xylulose 5-phosphate [RHEA:13677]

Pathway: pentose phosphate pathway (carbohydrate degradation) in Melampsora larici-populina 98AG31.
